7,8-dihydroneopterin triphosphate biosynthesis in Actinopolyspora lacussalsi subsp. righensis

Class: Cofactor biosynthesis. Proteins placed by automatic annotation (unreviewed entries).

Sub-pathway: 7,8-dihydroneopterin triphosphate from GTP
Step 1 of 1: GTP cyclohydrolase I (EC 3.5.4.16). Genes: folE (SAMN04487904_11221, A0A1I7BNC7)
  GTP + H2O = 7,8-dihydroneopterin 3'-triphosphate + formate + H(+) [RHEA:17473]
